Carbohydrate-active enzymes of one genome, by CAZy family (locus or protein name [GenBank protein]).
Glycoside Hydrolases (GH) in 11 proteins; GlycosylTransferases (GT) in 38 proteins; Carbohydrate Esterases (CE) in 1 proteins; Carbohydrate-Binding Modules (CBM) in 9 proteins

GH2 (1): R6M76_01740 [WOX36959.1]
GH3 (1): R6M76_07300 [WOX36502.1]
GH32 (1): R6M76_00450 [WOX36727.1]
GH36 (2): R6M76_04590 [WOX36008.1]; R6M76_01770 [WOX36965.1]
GH65 (1): R6M76_05865 [WOX36242.1]
GH70 (1): R6M76_06275 [WOX36311.1]
GH73 (2): R6M76_07025 [WOX36449.1]; R6M76_05985 [WOX36264.1]
GT2 (14): R6M76_00350 [WOX36711.1]; R6M76_07185 [WOX36480.1]; R6M76_07245 [WOX36492.1]; R6M76_00360 [WOX36713.1]; R6M76_07330 [WOX36508.1]; R6M76_00355 (fragment) [WOX36712.1]; R6M76_00330 [WOX36707.1]; R6M76_00065 [WOX36663.1]; R6M76_07335 [WOX36509.1]; R6M76_00950 [WOX36821.1]; R6M76_00480 [WOX36732.1]; R6M76_07255 [WOX36494.1]; R6M76_00345 [WOX36710.1]; R6M76_03555 [WOX37265.1]
GT2+GT8+GT2 (2): R6M76_00320 [WOX36705.1]; R6M76_00340 (fragment) [WOX36709.1]
GT4 (4): R6M76_00370 [WOX36715.1]; R6M76_01810 [WOX36973.1]; R6M76_00325 (GtfA) [WOX36706.1]; R6M76_01805 [WOX36972.1]
GT8 (3): R6M76_07265 (fragment) [WOX36496.1]; R6M76_00365 [WOX36714.1]; R6M76_00335 (GtfB) [WOX36708.1]
GT14 (1): R6M76_07195 [WOX36482.1]
GT26 (1): R6M76_05740 [WOX36225.1]
GT28 (1): R6M76_04730 (MurG) [WOX36033.1]
GT32 (1): R6M76_03550 [WOX37264.1]
GT51 (2): R6M76_04350 [WOX35965.1]; R6M76_02400 [WOX37044.1]
GT111 (1): R6M76_07340 [WOX36510.1]
GT113 (2): R6M76_07170 [WOX36477.1]; R6M76_03545 [WOX37263.1]
GT119 (2): R6M76_03075 [WOX37174.1]; R6M76_03335 [WOX37224.1]
GT125 (2): R6M76_07175 [WOX36478.1]; R6M76_00925 [WOX36816.1]
CE9 (1): R6M76_06775 (NagA) [WOX36405.1]
CBM34+GH13 (2): R6M76_00460 [WOX36729.1]; R6M76_05915 [WOX36250.1]
CBM50 (6): R6M76_04215 [WOX35942.1]; R6M76_04650 [WOX36019.1]; R6M76_05800 [WOX36229.1]; R6M76_01730 [WOX36957.1]; R6M76_04660 [WOX36021.1]; R6M76_06410 [WOX36335.1]
CBM50+CBM50+CBM50 (1): R6M76_00610 [WOX36758.1]

The entry described above is Ligilactobacillus salivarius C2-1.